Carbohydrate-active enzymes of one genome, by CAZy family (locus or protein name [GenBank protein]).
Glycoside Hydrolases (GH) in 60 proteins; GlycosylTransferases (GT) in 44 proteins; Carbohydrate Esterases (CE) in 6 proteins; Carbohydrate-Binding Modules (CBM) in 9 proteins

GH1 (4): GFC06_04775 [QGG12576.1]; GFC06_08630 [QGG13297.1]; GFC06_10900 [QGG13713.1]; GFC06_09710 (AscB) [QGG13497.1]
GH2 (2): GFC06_22645 [QGG15896.1]; GFC06_07625 (EbgA) [QGG13109.1]
GH3 (2): GFC06_18770 (NagZ) [QGG15175.1]; GFC06_12520 (BglX) [QGG14018.1]
GH4 (6): GFC06_10775 [QGG13689.1]; GFC06_04630 [QGG12547.1]; GFC06_02500 (MelA) [QGG12168.1]; GFC06_01910 [QGG12061.1]; GFC06_17325 [QGG14912.1]; GFC06_20460 [QGG15496.1]
GH5 (1): GFC06_02020 [QGG12083.1]
GH13 (6): GFC06_13555 (AmyA) [QGG14213.1]; GFC06_05310 (MalS) [QGG12676.1]; GFC06_07605 [QGG13105.1]; GFC06_01820 [QGG12043.1]; GFC06_15225 [QGG14517.1]; GFC06_01795 (TreC) [QGG12039.1]
GH18 (1): GFC06_17530 [QGG14950.1]
GH23 (4): GFC06_08305 (MltC) [QGG13235.1]; GFC06_10570 (MltF) [QGG13649.1]; GFC06_14260 (EmtA) [QGG14344.1]; GFC06_01050 (SltY) [QGG11905.1]
GH23+CBM50+CBM50 (1): GFC06_23185 (MltD) [QGG15997.1]
GH24 (3): GFC06_18060 [QGG15050.1]; GFC06_18465 [QGG15122.1]; GFC06_05560 [QGG12724.1]
GH31 (2): GFC06_04930 (YicI) [QGG12604.1]; GFC06_03790 [QGG12399.1]
GH32 (2): GFC06_22880 [QGG15942.1]; GFC06_22890 [QGG15944.1]
GH36 (1): GFC06_00385 [QGG16004.1]
GH37 (2): GFC06_05575 (TreF) [QGG12727.1]; GFC06_14275 (TreA) [QGG14346.1]
GH38 (2): GFC06_01815 [QGG12042.1]; GFC06_20695 (MngB) [QGG15535.1]
GH43 (1): GFC06_00445 [QGG11788.1]
GH43+CBM91 (1): GFC06_16730 [QGG14804.1]
GH65 (1): GFC06_15260 [QGG14524.1]
GH73 (1): GFC06_18940 (FlgJ) [QGG15206.1]
GH77 (1): GFC06_06045 (MalQ) [QGG12813.1]
GH78 (1): GFC06_13895 [QGG14274.1]
GH102 (1): GFC06_09020 (MltA) [QGG13368.1]
GH103 (1): GFC06_09785 (MltB) [QGG13510.1]
GH105 (1): GFC06_13920 [QGG14278.1]
GH130 (1): GFC06_07610 [QGG13106.1]
GH186 (2): GFC06_19095 (MdoG) [QGG16159.1]; GFC06_15585 [QGG14585.1]
GHnc (3): GFC06_04680 [QGG12557.1]; GFC06_05315 [QGG12677.1]; GFC06_18865 (YceG) [QGG15191.1]
GT2 (8): GFC06_11910 (ArnC) [QGG13901.1]; GFC06_19090 (MdoH) [QGG15234.1]; GFC06_05150 [QGG12644.1]; GFC06_12880 (WcaA) [QGG14087.1]; GFC06_13005 [QGG14111.1]; GFC06_12900 (WcaE) [QGG14091.1]; GFC06_10090 [QGG13565.1]; GFC06_08775 (fragment) [QGG13323.1]
GT4 (9): GFC06_05085 [QGG12633.1]; GFC06_12975 [QGG14105.1]; GFC06_05105 [QGG12636.1]; GFC06_10100 [QGG13567.1]; GFC06_12955 (WcaL) [QGG14101.1]; GFC06_08730 (TviE) [QGG13315.1]; GFC06_12925 (WcaI) [QGG14096.1]; GFC06_13015 [QGG14113.1]; GFC06_10095 [QGG13566.1]
GT5 (1): GFC06_05985 (GlgA) [QGG12802.1]
GT8 (2): GFC06_05095 (WaaO) [QGG16042.1]; GFC06_05100 [QGG12635.1]
GT9 (3): GFC06_05120 (RfaF) [QGG12638.1]; GFC06_05080 (RfaQ) [QGG12632.1]; GFC06_05115 (RfaC) [QGG12637.1]
GT19 (1): GFC06_00115 (LpxB) [QGG11725.1]
GT20 (1): GFC06_13790 (OtsA) [QGG14254.1]
GT26 (1): GFC06_04165 (RffM) [QGG12461.1]
GT28 (1): GFC06_00545 (MurG) [QGG11808.1]
GT30 (1): GFC06_05075 [QGG12631.1]
GT35 (2): GFC06_05990 [QGG12803.1]; GFC06_06040 (MalP) [QGG12812.1]
GT51 (5): GFC06_14660 (fragment) [QGG14414.1]; GFC06_00270 (MrcB) [QGG11756.1]; GFC06_10795 (PbpC) [QGG13692.1]; GFC06_06995 (MtgA) [QGG12989.1]; GFC06_06145 (MrcA) [QGG12832.1]
GT56 (1): GFC06_04175 [QGG12463.1]
GT83 (1): GFC06_11895 (ArnT) [QGG13898.1]
GT84+GH189+GH94 (1): GFC06_18645 [QGG15153.1]
GT119 (2): GFC06_00550 (FtsW) [QGG11809.1]; GFC06_21150 (MrdB) [QGG15614.1]
GT120 (1): GFC06_04170 (WzyE) [QGG12462.1]
GT121 (1): GFC06_05110 (RfaL) [QGG16043.1]
GT132 (1): GFC06_13010 [QGG14112.1]
GTnc (1): GFC06_12890 (WcaC) [QGG14089.1]
CE4+GH153 (1): GFC06_08770 (PgaB) [QGG13322.1]
CE8 (1): GFC06_20330 [QGG15473.1]
CE9 (3): GFC06_07350 (NagA) [QGG13055.1]; GFC06_20980 (NagA) [QGG15588.1]; GFC06_11340 [QGG13793.1]
CE11 (1): GFC06_00515 (LpxC) [QGG11802.1]
CBM34+GH13 (1): GFC06_22380 (MalZ) [QGG15846.1]
CBM48+GH13 (2): GFC06_05975 (GlgX) [QGG12800.1]; GFC06_05970 (GlgB) [QGG12799.1]
CBM50 (4): GFC06_18290 (MepM) [QGG15092.1]; GFC06_08700 [QGG13310.1]; GFC06_09970 (LysM) [QGG13542.1]; GFC06_09405 (NlpD) [QGG13443.1]

The entry described above is Citrobacter braakii MiY-A.